Glycogen biosynthesis in Asarcornis scutulata

Class: Glycan biosynthesis. Proteins placed by automatic annotation (unreviewed entries).

Member: glycogen(starch) synthase (EC 2.4.1.11). Genes: Gys2 (ASASCU_R13433, A0A7K7LEN1)
  [(1->4)-alpha-D-glucosyl](n) + UDP-alpha-D-glucose = [(1->4)-alpha-D-glucosyl](n+1) + UDP + H(+) [RHEA:18549]
Member: UTP--glucose-1-phosphate uridylyltransferase (EC 2.7.7.9). Genes: Ugp2 (ASASCU_R09021, A0A7K7L0K4)
  alpha-D-glucose 1-phosphate + UTP + H(+) = UDP-alpha-D-glucose + diphosphate [RHEA:19889]
